Glycolysis in Methanohalophilus mahii DSM 5219

Class: Carbohydrate degradation. Proteins placed by automatic annotation (unreviewed entries).

Sub-pathway: D-glyceraldehyde 3-phosphate and glycerone phosphate from D-glucose
Step 2 of 4: glucose-6-phosphate isomerase (EC 5.3.1.9). Genes: Mmah_1806 (D5E813)
  alpha-D-glucose 6-phosphate = beta-D-fructose 6-phosphate [RHEA:11816]

Sub-pathway: D-glyceraldehyde 3-phosphate from glycerone phosphate
Step 1 of 1: triose-phosphate isomerase (EC 5.3.1.1). Genes: tpiA (Mmah_0235, D5E9B7)
  D-glyceraldehyde 3-phosphate = dihydroxyacetone phosphate [RHEA:18585]

Sub-pathway: pyruvate from D-glyceraldehyde 3-phosphate
Step 1 of 5: glyceraldehyde-3-phosphate dehydrogenase (phosphorylating) (EC 1.2.1.12); glyceraldehyde-3-phosphate dehydrogenase (NAD(P)(+)) (phosphorylating) (EC 1.2.1.59). Genes: gap (Mmah_1159, D5EBW3)
  D-glyceraldehyde 3-phosphate + phosphate + NAD(+) = (2R)-3-phospho-glyceroyl phosphate + NADH + H(+) [RHEA:10300]
  D-glyceraldehyde 3-phosphate + phosphate + NADP(+) = (2R)-3-phospho-glyceroyl phosphate + NADPH + H(+) [RHEA:10296]
Step 2 of 5: phosphoglycerate kinase (EC 2.7.2.3). Genes: pgk (Mmah_1652, D5E7L0)
  (2R)-3-phosphoglycerate + ATP = (2R)-3-phospho-glyceroyl phosphate + ADP [RHEA:14801]
Step 3 of 5: phosphoglycerate mutase (2,3-diphosphoglycerate-dependent) (EC 5.4.2.11); phosphoglycerate mutase (2,3-diphosphoglycerate-independent) (EC 5.4.2.12). Genes: gpmI (Mmah_1844, D5E851), apgM (Mmah_0223, D5E9A5)
  (2R)-2-phosphoglycerate = (2R)-3-phosphoglycerate [RHEA:15901]
Step 4 of 5: phosphopyruvate hydratase (EC 4.2.1.11). Genes: eno (Mmah_1993, D5E8J9)
  (2R)-2-phosphoglycerate = phosphoenolpyruvate + H2O [RHEA:10164]
Step 5 of 5: pyruvate kinase (EC 2.7.1.40). Genes: Mmah_0922 (D5EB91)
  pyruvate + ATP = phosphoenolpyruvate + ADP + H(+) [RHEA:18157]

Not placed at a step:
Member: ADP-specific phosphofructokinase (EC 2.7.1.146). Genes: pfkC (Mmah_1646, D5E7K4)
  beta-D-fructose 6-phosphate + ADP = beta-D-fructose 1,6-bisphosphate + AMP + H(+) [RHEA:20105]
